Organism: Populus trichocarpa
Source: PlantGSEA

Genes (1):
Potri.003G202300

Set: KEGG_CROSSOVER_JUNCTION_ENDONUCLEASE_MUS81
crossover junction endonuclease MUS81
